ABC transporters - Leptopilina heterotoma
KEGG pathway lht02010
Organism: Leptopilina heterotoma (Eukaryotes > Animals > Insects > Hymenoptera)
Genes are placed on KEGG's reference pathway by orthology. The organism may not use every step.
Only part of this genome's gene assignments is listed here.
Class: Environmental Information Processing > Membrane transport

## Genes
- 122498750: retinal-specific phospholipid-transporting ATPase ABCA4-like [K05643]
- 122504231: ATP-binding cassette sub-family A member 2-like [K05643]
- 122499397: cholesterol transporter ABCA5-like [K05648]
- 122503028: ATP-binding cassette sub-family B member 10, mitochondrial-like [K05657]
- Mdr50 (122506463): ATP-dependent translocase ABCB1 isoform X1 [K05658; EC 7.6.2.2]
- Mdr49 (122510812): multidrug resistance protein homolog 49-like isoform X1 [K05658; EC 7.6.2.2]
- Hmt-1 (122503917): ATP-binding cassette sub-family B member 6 [K05661]
- ABCB7 (122499790): iron-sulfur clusters transporter ABCB7, mitochondrial [K05662]
- MRP (122506422): multidrug resistance-associated protein 1 isoform X1 [K05665; EC 7.6.2.3]
- 122501643: multidrug resistance-associated protein 5-like isoform X1 [K05668]
- 122500481: probable multidrug resistance-associated protein lethal(2)03659 [K05673]
- 122500587: ATP-binding cassette subfamily C member 4-like isoform X1 [K05673]
- 122500588: ATP-binding cassette sub-family C member 4-like [K05673]
- 122500589: ATP-binding cassette sub-family C member 4-like [K05673]
- 122503566: probable multidrug resistance-associated protein lethal(2)03659 isoform X1 [K05673]
- 122503569: probable multidrug resistance-associated protein lethal(2)03659 [K05673]
- 122503590: probable multidrug resistance-associated protein lethal(2)03659 [K05673]
- 122503593: ATP-binding cassette subfamily C member 4-like [K05673]
- 122503594: ATP-binding cassette subfamily C member 4-like [K05673]
- 122503595: probable multidrug resistance-associated protein lethal(2)03659 [K05673]
- 122509240: ATP-binding cassette subfamily C member 4-like [K05673]
- 122510612: ATP-binding cassette sub-family C member 4-like [K05673]
- 122504306: ATP-binding cassette sub-family C member 10 [K05674]
- ABCD (122513103): ATP-binding cassette sub-family D member [K05676; EC 7.6.2.4]
- Pmp70 (122499552): ATP-binding cassette sub-family D member 3 [K05677; EC 7.6.2.4]
- Atet (122498728): ATP-binding cassette sub-family G member 4 [K05679]
- 122498729: ATP-binding cassette sub-family G member 4 isoform X1 [K05679]
- 122498731: ATP-binding cassette sub-family G member 1-like [K05679]
- 122499645: ATP-binding cassette sub-family G member 4-like [K05679]
- 122511326: ABC transporter G family member 3-like [K05679]
- 122511280: ATP-binding cassette sub-family G member 4 [K05680]
- 122505384: ATP-binding cassette sub-family G member 5 [K05683]
